Fe-Mo cofactor biosynthesis in Desulfobotulus mexicanus

Class: Cofactor biosynthesis. Proteins placed by automatic annotation (unreviewed entries).

Other members. Genes: nifE (FIM25_08465, A0A5Q4VA39), nifB (FIM25_08450, A0A5Q4VF09)
